# Vesicle trafficking > endocytic trafficking > ESCRT-mediated sorting > ESCRT-III complex > component VPS32/SNF7

Organism: Calamus simplicifolius
Source: MapMan bin assignment (PLAZA 5.0)

Genes assigned to this bin (5):
CALSI_Maker00003553, CALSI_Maker00025328, CALSI_Maker00029700, CALSI_Maker00035261, CALSI_Maker00042341

Identifier: 22.4.1.3.2
Parent bin: Vesicle trafficking > endocytic trafficking > ESCRT-mediated sorting > ESCRT-III complex
